Clusters of the STRING functional association network
Organism: Staphylococcus saprophyticus
Each line gives the genes, then the name.

eutD, AMG18866.1, AMG18867.1, AMG19097.1, AMG19128.1, AMG19129.1, AMG19130.1, AMG19131.1, AMG19132.1, AMG19433.1, AMG19697.1, fabZ, acpS, acsA, ackA, accD, accA, AMG20263.1, AMG20264.1, accB, accC, AMG20448.1, plsY, AMG20572.1, AMG20615.1, acpP, fabG, fabD, plsX, fapR, fabI, fabF, fabH -> Fatty acid metabolism, and acyl-CoA metabolic process
eutD, AMG18866.1, AMG18867.1, AMG19097.1, AMG19128.1, AMG19129.1, AMG19130.1, AMG19131.1, AMG19132.1, AMG19433.1, AMG19697.1, acsA, ackA, accD, accA, AMG20263.1, AMG20264.1, accB, accC, AMG20448.1 -> Fatty acid metabolism, and acetyl-CoA biosynthetic process
eutD, AMG18866.1, AMG19097.1, AMG19132.1, AMG19433.1, acsA, ackA, accD, accA, AMG20263.1, AMG20264.1, accB, accC, AMG20448.1 -> Propanoate metabolism
accD, accA, AMG20263.1, AMG20264.1, accB, accC -> CoA carboxylase activity
AMG18867.1, AMG19128.1, AMG19129.1, AMG19130.1, AMG19131.1, AMG19697.1 -> Fatty acid degradation
fabZ, acpS, AMG20572.1, AMG20615.1, acpP, fabG, fabD, fabI, fabF, fabH -> Fatty acid synthase activity, and Biotin metabolism
fabZ, fabG, fabD, fabF, fabH -> Fatty acid synthase activity
AMG19278.1, panB, panC, gabT, gabD, panE, AMG19449.1, AL528_04250, AMG19832.1, AMG19936.1, panD -> beta-Alanine metabolism, and Pantothenate biosynthetic process
gabT, gabD, AMG19449.1, AMG19832.1, AMG19936.1 -> beta-Alanine metabolism
AMG19278.1, panB, panC, panE, panD -> Pantothenate biosynthetic process
hpt, guaA, guaB, AMG19046.1, xpt, purA, AMG19387.1, AMG19731.1, upp, purB, fhs, apt, udk, guaC, gmk, AMG20651.1, pyrE, pyrF, carB, carA, pyrC, pyrB, AMG20658.1, pyrR, purD, purH, purN, purM, purF, purL, purQ, purS, purC, purK, purE, folD -> Ribonucleoside monophosphate metabolic process, and Permease family
hpt, guaA, guaB, xpt, purA, purB, fhs, apt, guaC, gmk, purD, purH, purN, purM, purF, purL, purQ, purS, purC, purK, purE, folD -> Purine nucleoside monophosphate metabolic process
purD, purH, purN, purM, purF, purL, purQ, purS, purK, purE -> De novo IMP biosynthetic process
purD, purN, purM, purF, purQ -> De novo IMP biosynthetic process
rplY, rplX, rpsD, rpsO, rpsB, rplS, rpsP -> Mixed, incl. Translation protein SH3-like domain superfamily, and Small ribosomal subunit
hpt, guaA, guaB, xpt, purA, guaC -> GMP biosynthetic process, and IMP dehydrogenase/GMP reductase
AMG19046.1, AMG19387.1, upp, udk, AMG20651.1, pyrE, pyrF, carB, carA, pyrC, pyrB, AMG20658.1, pyrR -> UMP metabolic process, and Xanthine/uracil permease
AMG19387.1, pyrE, pyrF, carB, carA, pyrC, pyrB -> De novo UMP biosynthetic process
hisC, AMG18735.1, AMG18736.1, hisI, hisF, hisA, hisH, hisB, AMG19510.1, hisD, hisG, hisZ, AMG19674.1, AMG19941.1, aroF, aroE, AMG21066.1, aroC, aroB, aroA, AMG20473.1, trpA, trpB, AMG20476.1, trpC, trpD, AMG20479.1, AMG20480.1, AMG20486.1, AMG20769.1 -> Phenylalanine, tyrosine and tryptophan biosynthesis, and Histidine biosynthetic process
hisC, AMG18735.1, AMG18736.1, AMG19941.1, aroF, aroE, AMG21066.1, aroC, aroB, aroA, trpA, trpB, AMG20476.1, trpC, trpD, AMG20479.1, AMG20480.1, AMG20486.1 -> Phenylalanine, tyrosine and tryptophan biosynthesis
aroF, aroE, AMG21066.1, aroC, aroB, aroA -> Chorismate metabolic process
AMG18736.1, trpA, trpB, AMG20476.1, trpC, trpD, AMG20480.1 -> Tryptophan metabolic process, and Anthranilate synthase activity
hisI, hisF, hisA, hisH, hisB, AMG19510.1, hisD, hisG, hisZ, AMG19674.1, AMG20769.1 -> Histidine biosynthetic process, and Inositol monophosphatase-like
hisI, hisF, hisA, hisH, hisB, hisD -> Histidine biosynthesis
AMG18779.1, mmuM, AMG18914.1, cysK, AMG19120.1, AMG19121.1, AMG19122.1, metE, AMG19160.1, AMG19258.1, rocD-2, argC, argJ, AMG19336.1, argF, AL528_03705, AMG19363.1, AMG19364.1, pruA, rocF, luxS, AMG19921.1, metK, AMG20118.1, AMG20156.1, AMG20157.1, AMG20158.1, AMG20162.1, ald, mtnN, proC, AMG20375.1, lysA, AMG20452.1, AMG20453.1, dapD, dapB, dapA, asd, AMG20458.1, AMG20485.1, AMG20527.1, thrB, AMG20529.1, AMG20530.1, AMG20531.1, argG, argH, rocD -> Cysteine and methionine metabolism, and Glutamine family amino acid biosynthetic process
AMG18779.1, mmuM, cysK, AMG19120.1, AMG19121.1, AMG19122.1, metE, AMG19160.1, AL528_03705, AMG19363.1, AMG19364.1, luxS, AMG19921.1, metK, AMG20156.1, AMG20157.1, AMG20158.1, AMG20162.1, ald, mtnN, AMG20375.1, lysA, AMG20452.1, AMG20453.1, dapD, dapB, dapA, asd, AMG20458.1, AMG20485.1, AMG20527.1, thrB, AMG20529.1, AMG20530.1, AMG20531.1 -> Cysteine and methionine metabolism, and Lysine biosynthesis
AMG18779.1, mmuM, cysK, AMG19120.1, AMG19121.1, AMG19122.1, metE, AMG19160.1, AL528_03705, AMG19363.1, AMG19364.1, luxS, metK, AMG20162.1, ald, mtnN, AMG20375.1, lysA, AMG20452.1, AMG20453.1, dapD, dapB, dapA, asd, AMG20458.1, AMG20527.1, thrB, AMG20529.1, AMG20530.1, AMG20531.1 -> Cysteine and methionine metabolism, and Lysine biosynthesis
AMG18779.1, mmuM, cysK, AMG19120.1, AMG19121.1, AMG19122.1, metE, AMG19160.1, AL528_03705, AMG19363.1, AMG19364.1, metK, AMG20162.1 -> Cysteine and methionine metabolism
AMG19120.1, AMG19121.1, AMG19122.1, metE, AMG19363.1, AMG19364.1 -> Transsulfuration, and Homocysteine-binding domain
ald, AMG20375.1, lysA, AMG20452.1, AMG20453.1, dapD, dapB, dapA, asd, AMG20458.1, AMG20527.1, thrB, AMG20529.1, AMG20530.1, AMG20531.1 -> Aspartate family amino acid biosynthetic process, and Alanine metabolic process
dapD, dapB, dapA, asd, AMG20458.1 -> Diaminopimelate biosynthesis
AMG20375.1, AMG20527.1, thrB, AMG20529.1, AMG20530.1, AMG20531.1 -> Threonine biosynthetic process, and Cyanoamino acid metabolism
AMG19921.1, AMG20156.1, AMG20157.1, AMG20158.1, AMG20485.1 -> Mixed, incl. Allosteric substrate binding domain superfamily, and OsmC/Ohr family
AMG18914.1, AMG19258.1, rocD-2, argC, argJ, AMG19336.1, argF, pruA, rocF, AMG20118.1, proC, argG, argH, rocD -> Glutamine family amino acid biosynthetic process, and Arginase family
argC, argJ, AMG19336.1, argF, argG, argH -> Arginine biosynthetic process
nrdF, nrdE, nrdI, ahpC, ahpF, AMG19201.1, AMG19271.1, nrdD, nrdG, AMG19360.1, dsdA, AMG19607.1, AMG19608.1, AMG19929.1, AMG19930.1, AMG19931.1, AMG19932.1, ypdA, AMG20413.1, AMG20414.1, AMG20415.1, AMG20416.1, AMG20417.1, thyA, AMG20419.1, AMG20420.1, msrA-2, AMG20422.1, AMG20424.1, AMG20425.1, AMG20426.1, AMG20524.1, glnA, AMG20542.1, AMG20543.1, hflX, AMG20545.1, sdaAA, sdaAB, AMG20631.1, AMG20632.1, trxA, AMG20793.1, AMG20943.1, AMG20944.1, metN, AMG20946.1, AMG20947.1, AMG20949.1, AMG20950.1, trxB -> Mixed, incl. Thioredoxin-like superfamily, and Response to oxidative stress
nrdF, nrdE, nrdI, ahpC, ahpF, AMG19201.1, AMG19271.1, nrdD, nrdG, AMG19360.1, AMG19607.1, AMG19608.1, AMG19929.1, AMG19930.1, AMG19931.1, AMG19932.1, ypdA, AMG20524.1, glnA, AMG20542.1, AMG20543.1, hflX, AMG20545.1, trxA, AMG20793.1, AMG20943.1, AMG20944.1, metN, AMG20946.1, AMG20947.1, AMG20949.1, AMG20950.1, trxB -> Mixed, incl. Thioredoxin-like superfamily, and Reactive oxygen species metabolic process
nrdF, nrdE, nrdI, ahpC, ahpF, AMG19201.1, AMG19271.1, nrdD, nrdG, AMG19607.1, AMG19608.1, ypdA, AMG20524.1, glnA, AMG20542.1, AMG20543.1, hflX, AMG20545.1, trxA, AMG20793.1, trxB -> Mixed, incl. Cellular oxidant detoxification, and Oxidoreductase activity, acting on CH or CH2 groups, disulfide as acceptor
nrdF, nrdE, nrdI, ahpC, ahpF, AMG19201.1, AMG19271.1, nrdD, nrdG, AMG19607.1, AMG19608.1, ypdA, AMG20524.1, trxA, AMG20793.1, trxB -> Mixed, incl. Cellular oxidant detoxification, and Oxidoreductase activity, acting on CH or CH2 groups, disulfide as acceptor
ahpC, ahpF, AMG19201.1, ypdA, AMG20524.1, trxA, trxB -> Reactive oxygen species metabolic process, and Disulfide bond
